One subsystem of EMBL GEMs Rickettsia japonica YH, a genome-scale metabolic model of Rickettsia japonica YH: 5 reactions.
The model file names no subsystems; reactions are grouped by the subsystem or pathway that their identifiers have in BiGG, VMH, KEGG or MetaCyc, so a group may be only a fragment of its pathway.

reaction | equation | compartment | EC | gene rule | PMID
3OXOADPt LPAREN ex RPAREN | 3-Oxoadipate [extracellular space] <=> 3-Oxoadipate [periplasm] | several | - | - | -
4-Hydroxybenzoate transport (extracellular) | 4-Hydroxybenzoate [extracellular space] <=> 4-Hydroxybenzoate [periplasm] | several | - | - | -
Benzoate transport via diffusion (extracellular to periplasm) | Benzoate [extracellular space] <=> Benzoate [periplasm] | several | - | - | -
Fe-enterobactin transport via ton system (extracellular) | Fe-enterobactin [extracellular space] + H+ [periplasm] => H+ [cytosol] + Fe-enterobactin [periplasm] | several | - | - | -
KDO(2)-lipid IV A transport via vector (periplasm to extracellular) | KDO(2)-lipid IV(A) [periplasm] => KDO(2)-lipid IV(A) [extracellular space] | several | - | - | -

Subsystem: Transport, Outer Membrane